(S)-allantoin degradation in Halalkalibacter okhensis

Class: Nitrogen metabolism. Proteins placed by automatic annotation (unreviewed entries).

Sub-pathway: allantoate from (S)-allantoin
Step 1 of 1: allantoinase (EC 3.5.2.5). Genes: allB (LQ50_18525, A0A0B0I8W8)
  (S)-allantoin + H2O = allantoate + H(+) [RHEA:17029]
